Organism: Paenibacillus lutimineralis. Proteins placed by automatic annotation (unreviewed entries).

Sub-pathway: iminoaspartate from L-aspartate (oxidase route)
Step 1 of 1: L-aspartate oxidase (EC 1.4.3.16). Genes: nadB (EI981_00315, A0A3Q9I5I5)
  L-aspartate + O2 = iminosuccinate + H2O2 [RHEA:25876]

Sub-pathway: nicotinate D-ribonucleotide from nicotinate
Step 1 of 1: nicotinate phosphoribosyltransferase (EC 6.3.4.21). Genes: EI981_07875 (A0A3Q9I7E1), EI981_17350 (A0A3Q9I9W5)
  5-phospho-alpha-D-ribose 1-diphosphate + nicotinate + ATP + H2O = nicotinate beta-D-ribonucleotide + ADP + phosphate + diphosphate [RHEA:36163]

Sub-pathway: quinolinate from iminoaspartate
Step 1 of 1: quinolinate synthase (EC 2.5.1.72). Genes: nadA (EI981_00310, A0A3S9US27)
  iminosuccinate + dihydroxyacetone phosphate = quinolinate + phosphate + 2 H2O + H(+) [RHEA:25888]

Sub-pathway: nicotinate D-ribonucleotide from quinolinate
Step 1 of 1: nicotinate-nucleotide diphosphorylase (carboxylating) (EC 2.4.2.19). Genes: nadC (EI981_00320, A0A3S9US32)
  nicotinate beta-D-ribonucleotide + CO2 + diphosphate = quinolinate + 5-phospho-alpha-D-ribose 1-diphosphate + 2 H(+) [RHEA:12733]

Sub-pathway: deamido-NAD(+) from nicotinate D-ribonucleotide
Step 1 of 1: nicotinate-nucleotide adenylyltransferase (EC 2.7.7.18). Genes: nadD (EI981_07725, A0A3Q9I7C0), nadD (EI981_07880, A0A3S9UVX4)
  nicotinate beta-D-ribonucleotide + ATP + H(+) = deamido-NAD(+) + diphosphate [RHEA:22860]

Sub-pathway: NAD(+) from deamido-NAD(+) (ammonia route)
Step 1 of 1: NAD(+) synthase (EC 6.3.1.5). Genes: nadE (EI981_07885, A0A3S9UVM6)
  deamido-NAD(+) + NH4(+) + ATP = AMP + diphosphate + NAD(+) + H(+) [RHEA:21188]

Pathway: NAD(+) biosynthesis (cofactor biosynthesis) in Paenibacillus lutimineralis.
